CTP biosynthesis via de novo pathway in Saezia sanguinis

Class: Pyrimidine metabolism. Proteins placed by automatic annotation (unreviewed entries).

Sub-pathway: UDP from UMP (UMPK route)
Step 1 of 1: UMP kinase (EC 2.7.4.22). Genes: pyrH (CUZ56_00501, A0A433SH15)
  UMP + ATP = UDP + ADP [RHEA:24400]

Sub-pathway: CTP from UDP
Step 2 of 2: CTP synthase (glutamine hydrolyzing) (EC 6.3.4.2). Genes: pyrG (CUZ56_02748, A0A433SAB1)
  UTP + L-glutamine + ATP + H2O = CTP + L-glutamate + ADP + phosphate + 2 H(+) [RHEA:26426]
  L-glutamine + H2O = L-glutamate + NH4(+) [RHEA:15889]
  UTP + NH4(+) + ATP = CTP + ADP + phosphate + 2 H(+) [RHEA:16597]
